L-isoleucine biosynthesis in Tropicimonas sediminicola

Class: Amino-acid biosynthesis. Proteins placed by automatic annotation (unreviewed entries).

Sub-pathway: 2-oxobutanoate from L-threonine
Step 1 of 1: threonine ammonia-lyase (EC 4.3.1.19). Genes: ilvA (SAMN05421757_108181, A0A239L223)
  L-threonine = 2-oxobutanoate + NH4(+) [RHEA:22108]

Sub-pathway: 2-oxobutanoate from pyruvate
Step 1 of 3: (R)-citramalate synthase (EC 2.3.3.21). Genes: SAMN05421757_103169 (A0A239H1Y1)
  pyruvate + acetyl-CoA + H2O = (3R)-citramalate + CoA + H(+) [RHEA:19045]

Sub-pathway: L-isoleucine from 2-oxobutanoate
Step 1 of 4: acetolactate synthase (EC 2.2.1.6). Genes: SAMN05421757_103487 (A0A239HLR9), SAMN05421757_103485 (A0A239HM18)
  2 pyruvate + H(+) = (2S)-2-acetolactate + CO2 [RHEA:25249]
Step 2 of 4: ketol-acid reductoisomerase (NADP(+)) (EC 1.1.1.86); ketol-acid reductoisomerase [NAD(P)(+)] (EC 1.1.1.383). Genes: ilvC (SAMN05421757_102737, A0A239FMA2)
  (2R)-2,3-dihydroxy-3-methylbutanoate + NADP(+) = (2S)-2-acetolactate + NADPH + H(+) [RHEA:22068]
  (2R,3R)-2,3-dihydroxy-3-methylpentanoate + NADP(+) = (S)-2-ethyl-2-hydroxy-3-oxobutanoate + NADPH + H(+) [RHEA:13493]
Step 3 of 4: dihydroxy-acid dehydratase (EC 4.2.1.9). Genes: ilvD (SAMN05421757_104462, A0A239IMJ5)
  (2R,3R)-2,3-dihydroxy-3-methylpentanoate = (S)-3-methyl-2-oxopentanoate + H2O [RHEA:27694]
  (2R)-2,3-dihydroxy-3-methylbutanoate = 3-methyl-2-oxobutanoate + H2O [RHEA:24809]
Step 4 of 4: branched-chain-amino-acid transaminase (EC 2.6.1.42). Genes: ilvE (SAMN05421757_10592, A0A239J421)
  L-valine + 2-oxoglutarate = 3-methyl-2-oxobutanoate + L-glutamate [RHEA:24813]
  L-leucine + 2-oxoglutarate = 4-methyl-2-oxopentanoate + L-glutamate [RHEA:18321]
  L-isoleucine + 2-oxoglutarate = (S)-3-methyl-2-oxopentanoate + L-glutamate [RHEA:24801]
